XMP biosynthesis via de novo pathway in Gramella jeungdoensis

Class: Purine metabolism. Proteins placed by automatic annotation (unreviewed entries).

Sub-pathway: XMP from IMP
Step 1 of 1: IMP dehydrogenase (EC 1.1.1.205). Genes: guaB (E2488_00630, A0A4Y8AWK2)
  IMP + NAD(+) + H2O = XMP + NADH + H(+) [RHEA:11708]
